Organism: Malus domestica
Source: MapMan bin assignment (PLAZA 5.0)

De-novo pathway (5):
MD06G1164800, MD09G1032700, MD14G1170100, MD16G1029000, MD17G1034300

Preiss-Handler salvage pathway (5):
MD01G1039800, MD02G1174500, MD15G1285500, MD15G1312000, MD16G1003500

Nicotinamide/nicotinate mononucleotide adenylyltransferase (2):
MD05G1261800, MD10G1240100

Synthase (2):
MD06G1113100, MD14G1134200

Kinase (7):
MD03G1172500, MD03G1247500, MD03G1248900, MD08G1160800, MD11G1190400, MD11G1270000, MD11G1270100

Homeostasis (1):
MD12G1103500

MapMan bin: Coenzyme metabolism > NAD/NADP biosynthesis
Identifier: 7.9
Parent bin: Coenzyme metabolism
Child terms with annotated genes: Coenzyme metabolism > NAD/NADP biosynthesis > de-novo pathway (5); Coenzyme metabolism > NAD/NADP biosynthesis > Preiss-Handler salvage pathway (5); Coenzyme metabolism > NAD/NADP biosynthesis > nicotinamide/nicotinate mononucleotide adenylyltransferase (2); Coenzyme metabolism > NAD/NADP biosynthesis > NAD synthase (2); Coenzyme metabolism > NAD/NADP biosynthesis > NAD kinase (7); Coenzyme metabolism > NAD/NADP biosynthesis > NAD homeostasis (1)
